Pathway: Terpenoid backbone biosynthesis - Nosocomiicoccus ampullae
KEGG pathway namp00900
Organism: Nosocomiicoccus ampullae (Prokaryotes > Bacteria > Bacilli > Nosocomiicoccus)
Derived from the reference map by orthology, which does not show that the pathway is active here.
Class: Metabolism > Metabolism of terpenoids and polyketides

Terpenoids, also known as isoprenoids, are a large class of natural products consisting of isoprene (C5) units. There are two biosynthetic pathways, the mevalonate pathway and the non-mevalonate pathway or the MEP/DOXP pathway, for the terpenoid building blocks: isopentenyl diphosphate (IPP) and dimethylallyl diphosphate (DMAPP). The action of prenyltransferases then generates higher-order building blocks: geranyl diphosphate (GPP), farsenyl diphosphate (FPP), and geranylgeranyl diphosphate (GGPP), which are the precursors of monoterpenoids (C10), sesquiterpenoids (C15), and diterpenoids (C20), respectively. Condensation of these building blocks gives rise to the precursors of sterols (C30) and carotenoids (C40). The MEP/DOXP pathway is absent in higher animals and fungi, but in green plants the MEP/DOXP and mevalonate pathways co-exist in separate cellular compartments. The MEP/DOXP pathway, operating in the plastids, is responsible for the formation of essential oil monoterpenes and linalyl acetate, some sesquiterpenes, diterpenes, and carotenoids and phytol. The mevalonate pathway, operating in the cytosol, gives rise to triterpenes, sterols, and most sesquiterpenes.

C5 isoprenoid biosynthesis, non-mevalonate pathway (module M00096, partly present):
(1) D-Glyceraldehyde 3-phosphate + Pyruvate <=> 1-Deoxy-D-xylulose 5-phosphate. Pyruvate + D-Glyceraldehyde 3-phosphate <=> 1-Deoxy-D-xylulose 5-phosphate + CO2 (R05636, EC 2.2.1.7). Catalysed by 1-deoxy-D-xylulose-5-phosphate synthase: dxs (KPF49_04010).
(2) 1-Deoxy-D-xylulose 5-phosphate => 2-C-Methyl-D-erythritol 4-phosphate. 2-C-Methyl-D-erythritol 4-phosphate + NADP+ <=> 1-Deoxy-D-xylulose 5-phosphate + NADPH + H+ (R05688, EC 1.1.1.267). Catalysed by 1-deoxy-D-xylulose-5-phosphate reductoisomerase: dxr (KPF49_02975).
(3) 2-C-Methyl-D-erythritol 4-phosphate => 4-(Cytidine 5'-diphospho)-2-C-methyl-D-erythritol. 2-C-Methyl-D-erythritol 4-phosphate + CTP <=> 4-(Cytidine 5'-diphospho)-2-C-methyl-D-erythritol + Diphosphate (R05633, EC 2.7.7.60). Catalysed by 2-C-methyl-D-erythritol 4-phosphate cytidylyltransferase: ispD (KPF49_07380).
(4) 4-(Cytidine 5'-diphospho)-2-C-methyl-D-erythritol => 2-Phospho-4-(cytidine 5'-diphospho)-2-C-methyl-D-erythritol. 4-(Cytidine 5'-diphospho)-2-C-methyl-D-erythritol + ATP <=> 2-Phospho-4-(cytidine 5'-diphospho)-2-C-methyl-D-erythritol + ADP (R05634, EC 2.7.1.148). Catalysed by 4-diphosphocytidyl-2-C-methyl-D-erythritol kinase: ispE (KPF49_07575).
(5) 2-Phospho-4-(cytidine 5'-diphospho)-2-C-methyl-D-erythritol => 2-C-Methyl-D-erythritol 2,4-cyclodiphosphate. 2-Phospho-4-(cytidine 5'-diphospho)-2-C-methyl-D-erythritol <=> 2-C-Methyl-D-erythritol 2,4-cyclodiphosphate + CMP (R05637, EC 4.6.1.12). Catalysed by 2-C-methyl-D-erythritol 2,4-cyclodiphosphate synthase: ispF (KPF49_07375).
(6) 2-C-Methyl-D-erythritol 2,4-cyclodiphosphate => 1-Hydroxy-2-methyl-2-butenyl 4-diphosphate. 2-C-Methyl-D-erythritol 2,4-cyclodiphosphate + 2 Reduced ferredoxin <=> 1-Hydroxy-2-methyl-2-butenyl 4-diphosphate + H2O + 2 Oxidized ferredoxin (R08689, EC 1.17.7.1). Catalysed by (E)-4-hydroxy-3-methylbut-2-enyl-diphosphate synthase: ispG (KPF49_03790). Alternatively: 1-Hydroxy-2-methyl-2-butenyl 4-diphosphate + H2O + Oxidized flavodoxin <=> 2-C-Methyl-D-erythritol 2,4-cyclodiphosphate + Reduced flavodoxin (R10859, EC 1.17.7.3). Catalysed by (E)-4-hydroxy-3-methylbut-2-enyl-diphosphate synthase: ispG.
(7) 1-Hydroxy-2-methyl-2-butenyl 4-diphosphate => Isopentenyl diphosphate. 1-Hydroxy-2-methyl-2-butenyl 4-diphosphate + 2 Reduced ferredoxin + 2 H+ <=> Isopentenyl diphosphate + 2 Oxidized ferredoxin + H2O (R05884, EC 1.17.7.4). Catalysed by 4-hydroxy-3-methylbut-2-en-1-yl diphosphate reductase: KPF49_03740.
(8) Isopentenyl diphosphate <=> Dimethylallyl diphosphate. Reaction R01123. No gene is listed for this step.

C10-C20 isoprenoid biosynthesis, bacteria (module M00364, partly present):
(1) Dimethylallyl diphosphate + Isopentenyl diphosphate => Geranyl diphosphate. Dimethylallyl diphosphate + Isopentenyl diphosphate <=> Diphosphate + Geranyl diphosphate (R01658, EC 2.5.1.1). Catalysed by geranylgeranyl diphosphate synthase, type II: KPF49_04005.
(2) Geranyl diphosphate + Isopentenyl diphosphate => trans,trans-Farnesyl diphosphate. Geranyl diphosphate + Isopentenyl diphosphate <=> Diphosphate + trans,trans-Farnesyl diphosphate (R02003, EC 2.5.1.10). Catalysed by geranylgeranyl diphosphate synthase, type II: KPF49_04005.
(3) trans,trans-Farnesyl diphosphate + Isopentenyl diphosphate => Geranylgeranyl diphosphate. trans,trans-Farnesyl diphosphate + Isopentenyl diphosphate <=> Diphosphate + Geranylgeranyl diphosphate (R02061, EC 2.5.1.29). Catalysed by geranylgeranyl diphosphate synthase, type II: KPF49_04005.

Further reactions:
  1-Hydroxy-2-methyl-2-butenyl 4-diphosphate => Dimethylallyl diphosphate. Dimethylallyl diphosphate + 2 Oxidized ferredoxin + H2O <=> 1-Hydroxy-2-methyl-2-butenyl 4-diphosphate + 2 Reduced ferredoxin + 2 H+ (R08210, EC 1.17.7.4). Catalysed by 4-hydroxy-3-methylbut-2-en-1-yl diphosphate reductase: KPF49_03740.
  trans,trans-Farnesyl diphosphate => di-trans,poly-cis-Undecaprenyl diphosphate. trans,trans-Farnesyl diphosphate + 8 Isopentenyl diphosphate <=> di-trans,poly-cis-Undecaprenyl diphosphate + 8 Diphosphate (R06447, EC 2.5.1.31). Catalysed by undecaprenyl diphosphate synthase: KPF49_02965.
  trans,trans-Farnesyl diphosphate => all-trans-Heptaprenyl diphosphate. trans,trans-Farnesyl diphosphate + 4 Isopentenyl diphosphate <=> all-trans-Heptaprenyl diphosphate + 4 Diphosphate (R09247, EC 2.5.1.30). Catalysed by heptaprenyl diphosphate synthase component 2: KPF49_04185.
